Transport, periplasmatic in Klebsiella sp 1 1 55 (part 2 of 2)
Subsystem of AGORA2 Klebsiella sp 1 1 55, a genome-scale metabolic model of Klebsiella sp 1 1 55, version 2.01. It holds 472 reactions.
Reactions are grouped by the subsystem they have in other AGORA2 strains.

- Glycylphenylalanine [extracellular] <=> Glycylphenylalanine [periplasm]. Glycylphenylalanine diffusion extracellular to periplasm, no gene assigned.
- ATP [cytoplasm] + Glycylphenylalanine [periplasm] + H2O [cytoplasm] => ADP [cytoplasm] + Glycylphenylalanine [cytoplasm] + H+ [cytoplasm] + phosphate [cytoplasm]. Glycyl-L-phenylalanine transport via ABC system, periplasmatic, no gene assigned.
- Glycylproline [extracellular] <=> Glycylproline [periplasm]. Glycylproline diffusion extracellular to periplasm, no gene assigned.
- ATP [cytoplasm] + Glycylproline [periplasm] + H2O [cytoplasm] => ADP [cytoplasm] + Glycylproline [cytoplasm] + H+ [cytoplasm] + phosphate [cytoplasm]. Glycyl-L-proline transport via ABC system, periplasmatic, no gene assigned.
- Glycyl-L-tyrosine [extracellular] <=> Glycyl-L-tyrosine [periplasm]. Glycyl-L-tyrosine diffusion extracellular to periplasm, no gene assigned.
- ATP [cytoplasm] + Glycyl-L-tyrosine [periplasm] + H2O [cytoplasm] => ADP [cytoplasm] + Glycyl-L-tyrosine [cytoplasm] + H+ [cytoplasm] + phosphate [cytoplasm]. Glycyl-L-tyrosine transport via ABC system, periplasmatic, no gene assigned.
- Glycine [extracellular] <=> Glycine [periplasm]. Glycine diffusion extracellular to periplasm, no gene assigned.
- Glycine [periplasm] + H+ [periplasm] <=> Glycine [cytoplasm] + H+ [cytoplasm]. Glycine Reversible Transport via Proton Symport, periplasmatic, no gene assigned.
- Guanosine [extracellular] <=> Guanosine [periplasm]. Guanosine diffusion extracellular to periplasm, no gene assigned.
- Guanosine [periplasm] + H+ [periplasm] <=> Guanosine [cytoplasm] + H+ [cytoplasm]. Guanosine Transport in via Proton Symport Reversible, periplasmatic, no gene assigned.
- H2O [extracellular] <=> H2O [periplasm]. Water diffusion extracellular to periplasm, no gene assigned.
- H2O [periplasm] <=> H2O [cytoplasm]. H2O Transport via Diffusion, periplasmatic, no gene assigned.
- Hydrogen [cytoplasm] <=> Hydrogen [periplasm]. hydrogen transport, periplasmatic, no gene assigned.
- Hydrogen [extracellular] <=> Hydrogen [periplasm]. Hydrogen diffusion extracellular to periplasm, no gene assigned.
- Hexadecanoate (n-C16:0) [extracellular] <=> Hexadecanoate (n-C16:0) [periplasm]. Hexadecanoate (n-C16:0) diffusion extracellular to periplasm, no gene assigned.
- H+ [periplasm] + Hexadecanoate (n-C16:0) [periplasm] => H+ [cytoplasm] + Hexadecanoate (n-C16:0) [cytoplasm]. Hexadecanoate transport via proton symport, periplasmatic, no gene assigned.
- hexanesulfonate [extracellular] <=> hexanesulfonate [periplasm]. hexanesulfonate diffusion extracellular to periplasm, no gene assigned.
- ATP [cytoplasm] + H2O [cytoplasm] + hexanesulfonate [periplasm] => ADP [cytoplasm] + H+ [cytoplasm] + hexanesulfonate [cytoplasm] + phosphate [cytoplasm]. hexanesulfonate transport via ABC system, periplasmatic, no gene assigned.
- ATP [cytoplasm] + H2O [cytoplasm] + Hg2+ [cytoplasm] => ADP [cytoplasm] + H+ [cytoplasm] + Hg2+ [periplasm] + phosphate [cytoplasm]. Mercury (Hg+2) ABC transporter, periplasmatic, no gene assigned.
- Hg2+ [extracellular] <=> Hg2+ [periplasm]. Hg2+ diffusion extracellular to periplasm, no gene assigned.
- L-histidine [extracellular] <=> L-histidine [periplasm]. L-histidine diffusion extracellular to periplasm, no gene assigned.
- L-histidine [cytoplasm] <=> L-histidine [periplasm]. Transport of L-Histidine by Y+ Transporter, periplasmatic, no gene assigned.
- ATP [cytoplasm] + H2O [cytoplasm] + L-histidine [periplasm] => ADP [cytoplasm] + H+ [cytoplasm] + L-histidine [cytoplasm] + phosphate [cytoplasm]. L-histidine transport via ABC system, periplasmatic (EC 3.6.3.21), no gene assigned.
- Hypoxanthine [extracellular] <=> Hypoxanthine [periplasm]. Hypoxanthine diffusion extracellular to periplasm, no gene assigned.
- Hypoxanthine [periplasm] => Hypoxanthine [cytoplasm]. Hypoxanthine transport irreversible, periplasmatic, no gene assigned.
- H+ [extracellular] <=> H+ [periplasm]. proton diffusion extracellular to periplasm, no gene assigned.
- L-isoleucine [extracellular] <=> L-isoleucine [periplasm]. L-isoleucine diffusion extracellular to periplasm, no gene assigned.
- ATP [cytoplasm] + H2O [cytoplasm] + L-isoleucine [periplasm] => ADP [cytoplasm] + H+ [cytoplasm] + L-isoleucine [cytoplasm] + phosphate [cytoplasm]. L-isoleucine transport via ABC system, periplasmatic, no gene assigned.
- H+ [periplasm] + L-isoleucine [periplasm] <=> H+ [cytoplasm] + L-isoleucine [cytoplasm]. L-isoleucine reversible transport via proton symport, periplasmatic, no gene assigned.
- L-isoleucine [periplasm] + Sodium [periplasm] => L-isoleucine [cytoplasm] + Sodium [cytoplasm]. Transport of L-Isoleucine  via Sodium Symport, periplasmatic, no gene assigned.
- Inosine [extracellular] <=> Inosine [periplasm]. Inosine diffusion extracellular to periplasm, no gene assigned.
- H+ [periplasm] + Inosine [periplasm] <=> H+ [cytoplasm] + Inosine [cytoplasm]. Inosine Transport in via Proton Symport, Reversible, periplasmatic, no gene assigned.
- Isethionic acid [extracellular] <=> Isethionic acid [periplasm]. Isethionic acid diffusion extracellular to periplasm, no gene assigned.
- ATP [cytoplasm] + H2O [cytoplasm] + Isethionic acid [periplasm] => ADP [cytoplasm] + H+ [cytoplasm] + Isethionic acid [cytoplasm] + phosphate [cytoplasm]. isethionate transport via ABC system, periplasmatic, no gene assigned.
- Isoniazid [extracellular] <=> Isoniazid [periplasm]. Isoniazid diffusion extracellular to periplasm, no gene assigned.
- Isoniazid [periplasm] <=> Isoniazid [cytoplasm]. Isoniazid permease, periplasmatic, no gene assigned.
- potassium [extracellular] <=> potassium [periplasm]. potassium diffusion extracellular to periplasm, no gene assigned.
- potassium [periplasm] <=> potassium [cytoplasm]. potassium transport via uniport reversible (facilitated diffusion), periplasmatic, no gene assigned.
- H+ [periplasm] + potassium [cytoplasm] => H+ [cytoplasm] + potassium [periplasm]. potassium proton antiporter irreversible, periplasmatic, no gene assigned.
- Lactulose [extracellular] <=> Lactulose [periplasm]. Lactulose diffusion extracellular to periplasm, no gene assigned.
- H+ [periplasm] + Lactulose [periplasm] <=> H+ [cytoplasm] + Lactulose [cytoplasm]. Lactulose transport via proton symport, periplasmatic, no gene assigned.
- D-lactate [extracellular] <=> D-lactate [periplasm]. D-lactate diffusion extracellular to periplasm, no gene assigned.
- H+ [periplasm] + D-lactate [periplasm] <=> H+ [cytoplasm] + D-lactate [cytoplasm]. D-Lactate Transport via Proton Symport, periplasmatic, no gene assigned.
- H+ [cytoplasm] + D-lactate [periplasm] + L-malate [cytoplasm] + Sodium [periplasm] <=> H+ [periplasm] + D-lactate [cytoplasm] + L-malate [periplasm] + Sodium [cytoplasm]. Na+ lactate / malate H+ antiporter, periplasmatic, no gene assigned.
- 2 H+ [periplasm] + L-lactate [cytoplasm] + L-malate [periplasm] + Sodium [cytoplasm] <=> 2 H+ [cytoplasm] + L-lactate [periplasm] + L-malate [cytoplasm] + Sodium [periplasm]. malate-H+/na1[c]-lactate antiporter, periplasmatic, no gene assigned.
- L-lactate [extracellular] <=> L-lactate [periplasm]. L-lactate diffusion extracellular to periplasm, no gene assigned.
- H+ [periplasm] + L-lactate [periplasm] => H+ [cytoplasm] + L-lactate [cytoplasm]. L-lactate reversible transport via proton symport irreversible, periplasmatic, no gene assigned.
- L-lactate [periplasm] <=> L-lactate [cytoplasm]. L-lactate reversible transport reversible, periplasmatic, no gene assigned.
- L-malate [periplasm] + Sodium [periplasm] <=> L-malate [cytoplasm] + Sodium [cytoplasm]. na1[c]/malate symporter, periplasmatic, no gene assigned.
- L-malate [extracellular] <=> L-malate [periplasm]. (S)-malate(2-) diffusion extracellular to periplasm, no gene assigned.
- H+ [periplasm] + L-malate [periplasm] => H+ [cytoplasm] + L-malate [cytoplasm]. L malate transport in via proton symport, periplasmatic, no gene assigned.
- Lactose [extracellular] <=> Lactose [periplasm]. Lactose diffusion extracellular to periplasm, no gene assigned.
- ATP [cytoplasm] + H2O [cytoplasm] + Lactose [periplasm] => ADP [cytoplasm] + H+ [cytoplasm] + Lactose [cytoplasm] + phosphate [cytoplasm]. lactose transport via ABC system (import), periplasmatic, no gene assigned.
- H+ [periplasm] + Lactose [periplasm] <=> H+ [cytoplasm] + Lactose [cytoplasm]. Lactose transport via proton symport, periplasmatic, no gene assigned.
- L-cysteate(1-) [extracellular] <=> L-cysteate(1-) [periplasm]. L-cysteate(1-) diffusion extracellular to periplasm, no gene assigned.
- L-cysteate(1-) [periplasm] + ATP [cytoplasm] + H2O [cytoplasm] => L-cysteate(1-) [cytoplasm] + ADP [cytoplasm] + H+ [cytoplasm] + phosphate [cytoplasm]. L-cysteate transport via ABC system, periplasmatic, no gene assigned.
- L-leucine [extracellular] <=> L-leucine [periplasm]. L-leucine diffusion extracellular to periplasm, no gene assigned.
- ATP [cytoplasm] + H2O [cytoplasm] + L-leucine [periplasm] => ADP [cytoplasm] + H+ [cytoplasm] + L-leucine [cytoplasm] + phosphate [cytoplasm]. L-leucine transport via ABC system, periplasmatic, no gene assigned.
- H+ [periplasm] + L-leucine [periplasm] <=> H+ [cytoplasm] + L-leucine [cytoplasm]. L-leucine reversible transport via proton symport, periplasmatic, no gene assigned.
- L-leucine [periplasm] + Sodium [periplasm] => L-leucine [cytoplasm] + Sodium [cytoplasm]. Transport of L-Leucine via Sodium Symport, periplasmatic, no gene assigned.
- Maltohexaose [extracellular] <=> Maltohexaose [periplasm]. Maltohexaose diffusion extracellular to periplasm, no gene assigned.
- ATP [cytoplasm] + H2O [cytoplasm] + Maltohexaose [periplasm] => ADP [cytoplasm] + H+ [cytoplasm] + Maltohexaose [cytoplasm] + phosphate [cytoplasm]. maltohexaose transport via ABC system, periplasmatic, no gene assigned.
- maltotriose [extracellular] <=> maltotriose [periplasm]. maltotriose diffusion extracellular to periplasm, no gene assigned.
- ATP [cytoplasm] + H2O [cytoplasm] + maltotriose [periplasm] => ADP [cytoplasm] + H+ [cytoplasm] + maltotriose [cytoplasm] + phosphate [cytoplasm]. Maltotriose transport via ABC system, periplasmatic (EC 3.6.3), no gene assigned.
- Maltose [extracellular] <=> Maltose [periplasm]. Maltose diffusion extracellular to periplasm, no gene assigned.
- ATP [cytoplasm] + H2O [cytoplasm] + Maltose [periplasm] => ADP [cytoplasm] + H+ [cytoplasm] + Maltose [cytoplasm] + phosphate [cytoplasm]. maltose transport via ABC system, periplasmatic (EC 3.6.3.19), no gene assigned.
- Maltose [periplasm] + Phosphoenolpyruvate [cytoplasm] => Maltose 6-phosphate [cytoplasm] + Pyruvate [cytoplasm]. maltose transport via PEP:Pyr PTS, periplasmatic, no gene assigned.
- D-Mannose 6-phosphate [extracellular] <=> D-Mannose 6-phosphate [periplasm]. D-Mannose 6-phosphate diffusion extracellular to periplasm, no gene assigned.
- D-Mannose 6-phosphate [periplasm] + 2 phosphate [cytoplasm] => D-Mannose 6-phosphate [cytoplasm] + 2 phosphate [periplasm]. Mannose-6-phosphate transport via phosphate antiport, periplasmatic, no gene assigned.
- mannotriose (beta-1,4) [extracellular] <=> mannotriose (beta-1,4) [periplasm]. mannotriose (beta-1,4) diffusion extracellular to periplasm, no gene assigned.
- ATP [cytoplasm] + H2O [cytoplasm] + mannotriose (beta-1,4) [periplasm] => ADP [cytoplasm] + H+ [cytoplasm] + mannotriose (beta-1,4) [cytoplasm] + phosphate [cytoplasm]. mannotriose transport via ABC transporter, periplasmatic, no gene assigned.
- D-Mannose [extracellular] <=> D-Mannose [periplasm]. D-Mannose diffusion extracellular to periplasm, no gene assigned.
- ATP [cytoplasm] + H2O [cytoplasm] + D-Mannose [periplasm] => ADP [cytoplasm] + H+ [cytoplasm] + D-Mannose [cytoplasm] + phosphate [cytoplasm]. mannose transport via ABC transporter, periplasmatic, no gene assigned.
- D-Mannose [periplasm] + Phosphoenolpyruvate [cytoplasm] => D-Mannose 6-phosphate [cytoplasm] + Pyruvate [cytoplasm]. D-mannose transport via PEP:Pyr PTS, periplasmatic, no gene assigned.
- Melibiose [extracellular] <=> Melibiose [periplasm]. Melibiose diffusion extracellular to periplasm, no gene assigned.
- ATP [cytoplasm] + H2O [cytoplasm] + Melibiose [periplasm] => ADP [cytoplasm] + H+ [cytoplasm] + Melibiose [cytoplasm] + phosphate [cytoplasm]. melibiose transport via ABC system (import), periplasmatic, no gene assigned.
- H+ [periplasm] + Melibiose [periplasm] <=> H+ [cytoplasm] + Melibiose [cytoplasm]. Melibiose transport in via symport, reversible, periplasmatic, no gene assigned.
- methanol [extracellular] <=> methanol [periplasm]. methanol diffusion extracellular to periplasm, no gene assigned.
- methanol [periplasm] <=> methanol [cytoplasm]. Methanol Diffusion, periplasmatic, no gene assigned.
- L-methionyl-L-alanine [extracellular] <=> L-methionyl-L-alanine [periplasm]. L-methionyl-L-alanine diffusion extracellular to periplasm, no gene assigned.
- ATP [cytoplasm] + H2O [cytoplasm] + L-methionyl-L-alanine [periplasm] => ADP [cytoplasm] + H+ [cytoplasm] + L-methionyl-L-alanine [cytoplasm] + phosphate [cytoplasm]. L-methionyl-L-alanine transport via ABC system, periplasmatic, no gene assigned.
- L-methionine-R-sulfoxide [extracellular] <=> L-methionine-R-sulfoxide [periplasm]. L-methionine-R-sulfoxide diffusion extracellular to periplasm, no gene assigned.
- ATP [cytoplasm] + H2O [cytoplasm] + L-methionine-R-sulfoxide [periplasm] => ADP [cytoplasm] + H+ [cytoplasm] + L-methionine-R-sulfoxide [cytoplasm] + phosphate [cytoplasm]. L-methionine R-oxide transport via ABC system, periplasmatic, no gene assigned.
- L-Methionine Sulfoxide [extracellular] <=> L-Methionine Sulfoxide [periplasm]. L-Methionine Sulfoxide diffusion extracellular to periplasm, no gene assigned.
- ATP [cytoplasm] + H2O [cytoplasm] + L-Methionine Sulfoxide [periplasm] => ADP [cytoplasm] + H+ [cytoplasm] + L-Methionine Sulfoxide [cytoplasm] + phosphate [cytoplasm]. L-methionine S-oxide transport via ABC system, periplasmatic, no gene assigned.
- D-Methionine [extracellular] <=> D-Methionine [periplasm]. D-Methionine diffusion extracellular to periplasm, no gene assigned.
- ATP [cytoplasm] + H2O [cytoplasm] + D-Methionine [periplasm] => ADP [cytoplasm] + H+ [cytoplasm] + D-Methionine [cytoplasm] + phosphate [cytoplasm]. D-methionine transport via ABC system, periplasmatic, no gene assigned.
- L-methionine [extracellular] <=> L-methionine [periplasm]. L-methionine diffusion extracellular to periplasm, no gene assigned.
- ATP [cytoplasm] + H2O [cytoplasm] + L-methionine [periplasm] => ADP [cytoplasm] + H+ [cytoplasm] + L-methionine [cytoplasm] + phosphate [cytoplasm]. L-methionine transport via ABC system, periplasmatic, no gene assigned.
- magnesium [extracellular] <=> magnesium [periplasm]. magnesium diffusion extracellular to periplasm, no gene assigned.
- ATP [cytoplasm] + H2O [cytoplasm] + magnesium [periplasm] => ADP [cytoplasm] + H+ [cytoplasm] + magnesium [cytoplasm] + phosphate [cytoplasm]. magnesium transport via ABC system, periplasmatic, no gene assigned.
- magnesium [cytoplasm] <=> magnesium [periplasm]. magnesium transport in/out via permease (no H+), periplasmatic, no gene assigned.
- Menaquinone 8 [cytoplasm] <=> Menaquinone 8 [periplasm]. Menaquinone Secretion/ Uptake (Menaquinone 8), periplasmatic, no gene assigned.
- Menaquinone 8 [extracellular] <=> Menaquinone 8 [periplasm]. Menaquinone 8 diffusion extracellular to periplasm, no gene assigned.
- methylammonium [cytoplasm] <=> methylammonium [periplasm]. Facilitated Diffusion via Aquaporin into Extracellular Space, periplasmatic, no gene assigned.
- methylammonium [extracellular] <=> methylammonium [periplasm]. methylammonium diffusion extracellular to periplasm, no gene assigned.
- Mn2+ [extracellular] <=> Mn2+ [periplasm]. Mn2+ diffusion extracellular to periplasm, no gene assigned.
- ATP [cytoplasm] + H2O [cytoplasm] + Mn2+ [periplasm] => ADP [cytoplasm] + H+ [cytoplasm] + Mn2+ [cytoplasm] + phosphate [cytoplasm]. manganese transport via ABC system, periplasmatic, no gene assigned.
- H+ [periplasm] + Mn2+ [periplasm] => H+ [cytoplasm] + Mn2+ [cytoplasm]. manganese transport in via proton symport, periplasmatic, no gene assigned.
- D-Mannitol [extracellular] <=> D-Mannitol [periplasm]. D-Mannitol diffusion extracellular to periplasm, no gene assigned.
- D-Mannitol [periplasm] + Phosphoenolpyruvate [cytoplasm] => D-Mannitol 1-phosphate [cytoplasm] + Pyruvate [cytoplasm]. mannitol transport via PEP:Pyr PTS, periplasmatic, no gene assigned.
- 3-(n-Morpholino)Propanesulfonic Acid [extracellular] <=> 3-(n-Morpholino)Propanesulfonic Acid [periplasm]. 3-(n-Morpholino)Propanesulfonic Acid diffusion extracellular to periplasm, no gene assigned.
- ATP [cytoplasm] + H2O [cytoplasm] + 3-(n-Morpholino)Propanesulfonic Acid [periplasm] => ADP [cytoplasm] + H+ [cytoplasm] + 3-(n-Morpholino)Propanesulfonic Acid [cytoplasm] + phosphate [cytoplasm]. MOPS transport via ABC system, periplasmatic, no gene assigned.
- methanesulfonate [extracellular] <=> methanesulfonate [periplasm]. methanesulfonate diffusion extracellular to periplasm, no gene assigned.
- ATP [cytoplasm] + H2O [cytoplasm] + methanesulfonate [periplasm] => ADP [cytoplasm] + H+ [cytoplasm] + methanesulfonate [cytoplasm] + phosphate [cytoplasm]. methanesulfonate transport via ABC system (periplasm), periplasmatic, no gene assigned.
- Sodium [extracellular] <=> Sodium [periplasm]. Sodium diffusion extracellular to periplasm, no gene assigned.
- H+ [cytoplasm] + Nicotinate [cytoplasm] <=> H+ [periplasm] + Nicotinate [periplasm]. Nicotinic acid transport by proton symport reversible, periplasmatic, no gene assigned.
- Nicotinate [extracellular] <=> Nicotinate [periplasm]. Nicotinate diffusion extracellular to periplasm, no gene assigned.
- H+ [periplasm] + Sodium [cytoplasm] => H+ [cytoplasm] + Sodium [periplasm]. sodium transport out via proton antiport, periplasmatic, no gene assigned.
- H+ [cytoplasm] + Nicotinamide [cytoplasm] <=> H+ [periplasm] + Nicotinamide [periplasm]. Nicotinamide transport by proton symport reversible, periplasmatic, no gene assigned.
- Nicotinamide [extracellular] <=> Nicotinamide [periplasm]. Nicotinamide diffusion extracellular to periplasm, no gene assigned.
- Nitrosochloramphenicol [extracellular] <=> Nitrosochloramphenicol [periplasm]. Nitrosochloramphenicol diffusion extracellular to periplasm, no gene assigned.
- Ammonium [periplasm] <=> Ammonium [cytoplasm]. Transport of Ammonium ion, periplasmatic, no gene assigned.
- Ammonium [extracellular] <=> Ammonium [periplasm]. Ammonium diffusion extracellular to periplasm, no gene assigned.
- nickel [extracellular] <=> nickel [periplasm]. nickel diffusion extracellular to periplasm, no gene assigned.
- ATP [cytoplasm] + H2O [cytoplasm] + nickel [periplasm] => ADP [cytoplasm] + H+ [cytoplasm] + nickel [cytoplasm] + phosphate [cytoplasm]. nickel transport via ABC system, periplasmatic, no gene assigned.
- NMN [extracellular] <=> NMN [periplasm]. NMN diffusion extracellular to periplasm, no gene assigned.
- NMN [periplasm] => NMN [cytoplasm]. NMN permease, periplasmatic, no gene assigned.
- Nitrite [extracellular] <=> Nitrite [periplasm]. Nitrite diffusion extracellular to periplasm, no gene assigned.
- H+ [periplasm] + Nitrite [periplasm] <=> H+ [cytoplasm] + Nitrite [cytoplasm]. nitrite transport in via proton symport, reversible, periplasmatic, no gene assigned.
- Nitrite [cytoplasm] + Nitrate [periplasm] => Nitrite [periplasm] + Nitrate [cytoplasm]. nitrate transport in via nitrite antiport, periplasmatic, no gene assigned.
- Nitrate [extracellular] <=> Nitrate [periplasm]. Nitrate diffusion extracellular to periplasm, no gene assigned.
- ATP [cytoplasm] + H2O [cytoplasm] + Nitrate [periplasm] => ADP [cytoplasm] + H+ [cytoplasm] + Nitrate [cytoplasm] + phosphate [cytoplasm]. nitrate transport via ABC system, periplasmatic (EC 3.6.3.26), no gene assigned.
- H+ [periplasm] + Nitrate [periplasm] => H+ [cytoplasm] + Nitrate [cytoplasm]. nitrate transport in via proton symport, periplasmatic, no gene assigned.
- Nitrazepam, Benzalin, Neozepam [extracellular] <=> Nitrazepam, Benzalin, Neozepam [periplasm]. Nitrazepam, Benzalin, Neozepam diffusion extracellular to periplasm, no gene assigned.
- O2 [extracellular] <=> O2 [periplasm]. O2 diffusion extracellular to periplasm, no gene assigned.
- O2 [periplasm] <=> O2 [cytoplasm]. O2 Transport (Diffusion), periplasmatic, no gene assigned.
- octadecanoate (n-C18:0) [extracellular] <=> octadecanoate (n-C18:0) [periplasm]. octadecanoate (n-C18:0) diffusion extracellular to periplasm, no gene assigned.
- H+ [periplasm] + octadecanoate (n-C18:0) [periplasm] => H+ [cytoplasm] + octadecanoate (n-C18:0) [cytoplasm]. Octadecanoate transport via proton symport, periplasmatic, no gene assigned.
- oxalate(2-) [cytoplasm] => oxalate(2-) [periplasm]. Oxalate secretion by diffusion, periplasmatic, no gene assigned.
- oxalate(2-) [extracellular] <=> oxalate(2-) [periplasm]. oxalate(2-) diffusion extracellular to periplasm, no gene assigned.
- Lead [extracellular] <=> Lead [periplasm]. Lead diffusion extracellular to periplasm, no gene assigned.
- ATP [cytoplasm] + H2O [cytoplasm] + Lead [cytoplasm] => ADP [cytoplasm] + H+ [cytoplasm] + Lead [periplasm] + phosphate [cytoplasm]. Lead (Pb+2) ABC transporter, periplasmatic, no gene assigned.
- p-Cresol [extracellular] <=> p-Cresol [periplasm]. p-Cresol diffusion extracellular to periplasm, no gene assigned.
- H+ [periplasm] + p-Cresol [periplasm] <=> H+ [cytoplasm] + p-Cresol [cytoplasm]. p-cresol transport via proton symport, periplasmatic, no gene assigned.
- L-phenylalanine [extracellular] <=> L-phenylalanine [periplasm]. L-phenylalanine diffusion extracellular to periplasm, no gene assigned.
- H+ [periplasm] + L-phenylalanine [periplasm] => H+ [cytoplasm] + L-phenylalanine [cytoplasm]. L-phenylalanine transport via proton symport, periplasmatic, no gene assigned.
- L-phenylalanine [periplasm] <=> L-phenylalanine [cytoplasm]. Transport of L-Phenylalanine  via Diffusion, periplasmatic, no gene assigned.
- Pimelate [extracellular] <=> Pimelate [periplasm]. Pimelate diffusion extracellular to periplasm, no gene assigned.
- Pimelate [periplasm] <=> Pimelate [cytoplasm]. pimelate transport via diffusion, reversible, periplasmatic, no gene assigned.
- ATP [cytoplasm] + H2O [cytoplasm] + phosphate [periplasm] => ADP [cytoplasm] + H+ [cytoplasm] + 2 phosphate [cytoplasm]. phosphate transport via ABC system, periplasmatic, no gene assigned.
- H+ [periplasm] + phosphate [periplasm] => H+ [cytoplasm] + phosphate [cytoplasm]. PIt6b irreversible, periplasmatic, no gene assigned.
- 3 Sodium [periplasm] + phosphate [periplasm] => 3 Sodium [cytoplasm] + phosphate [cytoplasm]. PIt7ir, periplasmatic, no gene assigned.
- phosphate [extracellular] <=> phosphate [periplasm]. hydrogenphosphate diffusion extracellular to periplasm, no gene assigned.
- (R)-Pantothenate [extracellular] <=> (R)-Pantothenate [periplasm]. (R)-Pantothenate diffusion extracellular to periplasm, no gene assigned.
- Sodium [periplasm] + (R)-Pantothenate [periplasm] => Sodium [cytoplasm] + (R)-Pantothenate [cytoplasm]. Pantothenate sodium symporter, periplasmatic, no gene assigned.
- Diphosphate [cytoplasm] => Diphosphate [periplasm]. Diphosphate exporter, periplasmatic, no gene assigned.
- Diphosphate [extracellular] <=> Diphosphate [periplasm]. Diphosphate diffusion extracellular to periplasm, no gene assigned.
- Phenylpropanoate [extracellular] <=> Phenylpropanoate [periplasm]. Phenylpropanoate diffusion extracellular to periplasm, no gene assigned.
- L-proline [extracellular] <=> L-proline [periplasm]. L-proline diffusion extracellular to periplasm, no gene assigned.
- ATP [cytoplasm] + H2O [cytoplasm] + L-proline [periplasm] => ADP [cytoplasm] + H+ [cytoplasm] + phosphate [cytoplasm] + L-proline [cytoplasm]. L-proline transport via ABC system, periplasmatic, no gene assigned.
- H+ [periplasm] + L-proline [periplasm] <=> H+ [cytoplasm] + L-proline [cytoplasm]. L-Proline Reversible Transport via Proton Symport, periplasmatic, no gene assigned.
- L-proline [cytoplasm] => L-proline [periplasm]. L-proline export via diffusion, periplasmatic, no gene assigned.
- Sodium [periplasm] + L-proline [periplasm] => Sodium [cytoplasm] + L-proline [cytoplasm]. Na+/Proline-L Symporter, periplasmatic, no gene assigned.
- Putrescine [extracellular] <=> Putrescine [periplasm]. Putrescine diffusion extracellular to periplasm, no gene assigned.
- ATP [cytoplasm] + H2O [cytoplasm] + Putrescine [periplasm] => ADP [cytoplasm] + H+ [cytoplasm] + phosphate [cytoplasm] + Putrescine [cytoplasm]. Putrescine-ABC transport, periplasmatic (EC 3.6.3.31), no gene assigned.
- Pyridoxamine [extracellular] <=> Pyridoxamine [periplasm]. Pyridoxamine diffusion extracellular to periplasm, no gene assigned.
- Pyridoxamine [periplasm] <=> Pyridoxamine [cytoplasm]. Transport of Pyridoxamine via Diffusion, periplasmatic, no gene assigned.
- Pyridoxine [extracellular] <=> Pyridoxine [periplasm]. Pyridoxine diffusion extracellular to periplasm, no gene assigned.
- Pyridoxine [periplasm] <=> Pyridoxine [cytoplasm]. Transport of Pyridoxine via Diffusion, periplasmatic, no gene assigned.
- Pyridoxal [extracellular] <=> Pyridoxal [periplasm]. Pyridoxal diffusion extracellular to periplasm, no gene assigned.
- Pyridoxal [periplasm] <=> Pyridoxal [cytoplasm]. Transport of Pyridoxal , periplasmatic, no gene assigned.
- R406 [extracellular] <=> R406 [periplasm]. R406 diffusion extracellular to periplasm, no gene assigned.
- R788 (Fostamatinib) [extracellular] <=> R788 (Fostamatinib) [periplasm]. R788 (Fostamatinib) diffusion extracellular to periplasm, no gene assigned.
- Raffinose [extracellular] <=> Raffinose [periplasm]. Raffinose diffusion extracellular to periplasm, no gene assigned.
- ATP [cytoplasm] + H2O [cytoplasm] + Raffinose [periplasm] => ADP [cytoplasm] + H+ [cytoplasm] + phosphate [cytoplasm] + Raffinose [cytoplasm]. raffinose transport via ABC system (import), periplasmatic, no gene assigned.
- Riboflavin [extracellular] <=> Riboflavin [periplasm]. Riboflavin diffusion extracellular to periplasm, no gene assigned.
- H+ [periplasm] + Riboflavin [periplasm] => H+ [cytoplasm] + Riboflavin [cytoplasm]. riboflavin transport in via proton symport, periplasmatic, no gene assigned.
- Riboflavin [periplasm] <=> Riboflavin [cytoplasm]. Postulated Transport Reaction, periplasmatic, no gene assigned.
- D-ribose [extracellular] <=> D-ribose [periplasm]. D-ribose diffusion extracellular to periplasm, no gene assigned.
- ATP [cytoplasm] + H2O [cytoplasm] + D-ribose [periplasm] => ADP [cytoplasm] + H+ [cytoplasm] + phosphate [cytoplasm] + D-ribose [cytoplasm]. D-ribose transport via ABC system, periplasmatic (EC 3.6.3.17), no gene assigned.
- ATP [cytoplasm] + H2O [cytoplasm] + D-ribose [cytoplasm] => ADP [cytoplasm] + H+ [cytoplasm] + phosphate [cytoplasm] + D-ribose [periplasm]. D-ribose transport out via ABC system, periplasmatic, no gene assigned.
- L-Rhamnose [extracellular] <=> L-Rhamnose [periplasm]. L-Rhamnose diffusion extracellular to periplasm, no gene assigned.
- H+ [periplasm] + L-Rhamnose [periplasm] <=> H+ [cytoplasm] + L-Rhamnose [cytoplasm]. L-rhamnose transport via proton symport, periplasmatic, no gene assigned.
- Salicin [extracellular] <=> Salicin [periplasm]. Salicin diffusion extracellular to periplasm, no gene assigned.
- Phosphoenolpyruvate [cytoplasm] + Salicin [periplasm] => Pyruvate [cytoplasm] + Salicin 6-phosphate [cytoplasm]. salicin transport via PEP:Pyr PTS, periplasmatic, no gene assigned.
- D-glucitol [extracellular] <=> D-glucitol [periplasm]. D-glucitol diffusion extracellular to periplasm, no gene assigned.
- Phosphoenolpyruvate [cytoplasm] + D-glucitol [periplasm] => Pyruvate [cytoplasm] + D-Sorbitol 6-phosphate [cytoplasm]. D sorbitol transport via PEPPyr PTS, periplasmatic, no gene assigned.
- selenite [extracellular] <=> selenite [periplasm]. selenite diffusion extracellular to periplasm, no gene assigned.
- selenate [extracellular] <=> selenate [periplasm]. selenate diffusion extracellular to periplasm, no gene assigned.
- D-serine [extracellular] <=> D-serine [periplasm]. D-serine diffusion extracellular to periplasm, no gene assigned.
- H+ [periplasm] + D-serine [periplasm] <=> H+ [cytoplasm] + D-serine [cytoplasm]. d_Serine transport via proton symport, periplasmatic, no gene assigned.
- L-serine [extracellular] <=> L-serine [periplasm]. L-serine diffusion extracellular to periplasm, no gene assigned.
- H+ [periplasm] + L-serine [periplasm] => H+ [cytoplasm] + L-serine [cytoplasm]. Major Facilitator (Mfs) Tcdb:2.A.18.8.1, periplasmatic, no gene assigned.
- L-serine [periplasm] <=> L-serine [cytoplasm]. Major Facilitator (Mfs) Tcdb:2.A.1.44.1, periplasmatic, no gene assigned.
- sulfate [extracellular] <=> sulfate [periplasm]. sulfate diffusion extracellular to periplasm, no gene assigned.
- H+ [periplasm] + sulfate [periplasm] <=> H+ [cytoplasm] + sulfate [cytoplasm]. sulfate transport in via proton symport, periplasmatic, no gene assigned.
- ATP [cytoplasm] + H2O [cytoplasm] + sulfate [cytoplasm] => ADP [cytoplasm] + H+ [cytoplasm] + phosphate [cytoplasm] + sulfate [periplasm]. Active Transport, periplasmatic, no gene assigned.
- Spermidine [extracellular] <=> Spermidine [periplasm]. Spermidine diffusion extracellular to periplasm, no gene assigned.
- ATP [cytoplasm] + H2O [cytoplasm] + Spermidine [periplasm] => ADP [cytoplasm] + H+ [cytoplasm] + phosphate [cytoplasm] + Spermidine [cytoplasm]. spermidine transport via ABC system, periplasmatic (EC 3.6.3.31), no gene assigned.
- Stachyose [extracellular] <=> Stachyose [periplasm]. Stachyose diffusion extracellular to periplasm, no gene assigned.
- ATP [cytoplasm] + H2O [cytoplasm] + Stachyose [periplasm] => ADP [cytoplasm] + H+ [cytoplasm] + phosphate [cytoplasm] + Stachyose [cytoplasm]. stachyose transport via ABC system (import), periplasmatic, no gene assigned.
- Succinate [extracellular] <=> Succinate [periplasm]. Succinate diffusion extracellular to periplasm, no gene assigned.
- 3 H+ [periplasm] + Succinate [periplasm] => 3 H+ [cytoplasm] + Succinate [cytoplasm]. Succintate transport via proton symport (3 H), periplasmatic, no gene assigned.
- H+ [periplasm] + Succinate [periplasm] <=> H+ [cytoplasm] + Succinate [cytoplasm]. succinate transport via proton symport, periplasmatic, no gene assigned.
- Sucrose [extracellular] <=> Sucrose [periplasm]. Sucrose diffusion extracellular to periplasm, no gene assigned.
- Phosphoenolpyruvate [cytoplasm] + Sucrose [periplasm] => Pyruvate [cytoplasm] + Sucrose 6-phosphate [cytoplasm]. sucrose transport via PEP:Pyr PTS, periplasmatic, no gene assigned.
- sulfoacetate [extracellular] <=> sulfoacetate [periplasm]. sulfoacetate diffusion extracellular to periplasm, no gene assigned.
- ATP [cytoplasm] + H2O [cytoplasm] + sulfoacetate [periplasm] => ADP [cytoplasm] + H+ [cytoplasm] + phosphate [cytoplasm] + sulfoacetate [cytoplasm]. sulfoacetate transport via ABC system, periplasmatic, no gene assigned.
- Taurine [extracellular] <=> Taurine [periplasm]. Taurine diffusion extracellular to periplasm, no gene assigned.
- ATP [cytoplasm] + H2O [cytoplasm] + Taurine [periplasm] => ADP [cytoplasm] + H+ [cytoplasm] + phosphate [cytoplasm] + Taurine [cytoplasm]. taurine transport via ABC system, periplasmatic (EC 3.6.3.36), no gene assigned.
- Thiamin [extracellular] <=> Thiamin [periplasm]. Thiamin diffusion extracellular to periplasm, no gene assigned.
- ATP [cytoplasm] + H2O [cytoplasm] + Thiamin [periplasm] => ADP [cytoplasm] + H+ [cytoplasm] + phosphate [cytoplasm] + Thiamin [cytoplasm]. thiamine transport via ABC system, periplasmatic, no gene assigned.
- H+ [cytoplasm] + Thiamin [periplasm] <=> H+ [periplasm] + Thiamin [cytoplasm]. Thiamine Transport in via Proton Antiport, periplasmatic, no gene assigned.
- L-threonine [extracellular] <=> L-threonine [periplasm]. L-threonine diffusion extracellular to periplasm, no gene assigned.
- H+ [periplasm] + L-threonine [periplasm] <=> H+ [cytoplasm] + L-threonine [cytoplasm]. L-threonine reversible transport via proton symport, periplasmatic, no gene assigned.
- Thymidine [extracellular] <=> Thymidine [periplasm]. Thymidine diffusion extracellular to periplasm, no gene assigned.
- H+ [periplasm] + Thymidine [periplasm] <=> H+ [cytoplasm] + Thymidine [cytoplasm]. Thymidine Transport in via Proton Symport Reversible, periplasmatic, no gene assigned.
- Trimethylamine N-oxide [extracellular] <=> Trimethylamine N-oxide [periplasm]. Trimethylamine N-oxide diffusion extracellular to periplasm, no gene assigned.
- trimethylamine [extracellular] <=> trimethylamine [periplasm]. trimethylamine diffusion extracellular to periplasm, no gene assigned.
- H+ [periplasm] + trimethylamine [periplasm] <=> H+ [cytoplasm] + trimethylamine [cytoplasm]. Trimethylamine transport via proton symport, reversible, periplasmatic, no gene assigned.
- Trehalose [extracellular] <=> Trehalose [periplasm]. Trehalose diffusion extracellular to periplasm, no gene assigned.
- Phosphoenolpyruvate [cytoplasm] + Trehalose [periplasm] => Pyruvate [cytoplasm] + alpha,alpha-Trehalose 6-phosphate [cytoplasm]. trehalose transport via PEP:Pyr PTS, periplasmatic (EC 2.7.1.69), no gene assigned.
- L-tryptophan [extracellular] <=> L-tryptophan [periplasm]. L-tryptophan diffusion extracellular to periplasm, no gene assigned.
- H+ [periplasm] + L-tryptophan [periplasm] <=> H+ [cytoplasm] + L-tryptophan [cytoplasm]. L-tryptophan reversible transport via proton symport, periplasmatic, no gene assigned.
- thiosulfate(2-) [extracellular] <=> thiosulfate(2-) [periplasm]. thiosulfate(2-) diffusion extracellular to periplasm, no gene assigned.
- ATP [cytoplasm] + H2O [cytoplasm] + thiosulfate(2-) [periplasm] => ADP [cytoplasm] + H+ [cytoplasm] + phosphate [cytoplasm] + thiosulfate(2-) [cytoplasm]. thiosulfate transport via ABC system, periplasmatic (EC 3.6.3.25), no gene assigned.
- tetradecanoate (n-C14:0) [extracellular] <=> tetradecanoate (n-C14:0) [periplasm]. tetradecanoate (n-C14:0) diffusion extracellular to periplasm, no gene assigned.
- H+ [periplasm] + tetradecanoate (n-C14:0) [periplasm] => H+ [cytoplasm] + tetradecanoate (n-C14:0) [cytoplasm]. Tetradecanoate transport via proton symport, periplasmatic, no gene assigned.
- Tyramine [extracellular] <=> Tyramine [periplasm]. tyraminium diffusion extracellular to periplasm, no gene assigned.
- H+ [periplasm] + Tyramine [periplasm] <=> H+ [cytoplasm] + Tyramine [cytoplasm]. Tyramine transport in via proton symport reversible, periplasmatic, no gene assigned.
- L-tyrosine [extracellular] <=> L-tyrosine [periplasm]. L-tyrosine diffusion extracellular to periplasm, no gene assigned.
- H+ [periplasm] + L-tyrosine [periplasm] <=> H+ [cytoplasm] + L-tyrosine [cytoplasm]. L-tyrosine reversible transport via proton symport, periplasmatic, no gene assigned.
- uracil [extracellular] <=> uracil [periplasm]. uracil diffusion extracellular to periplasm, no gene assigned.
- H+ [periplasm] + uracil [periplasm] => H+ [cytoplasm] + uracil [cytoplasm]. uracil transport in via proton symport, periplasmatic, no gene assigned.
- Urea [extracellular] <=> Urea [periplasm]. Urea diffusion extracellular to periplasm, no gene assigned.
- Urea [periplasm] <=> Urea [cytoplasm]. Urea Transport via Facilitate Diffusion, periplasmatic, no gene assigned.
- Uridine [extracellular] <=> Uridine [periplasm]. Uridine diffusion extracellular to periplasm, no gene assigned.
- H+ [periplasm] + Uridine [periplasm] <=> H+ [cytoplasm] + Uridine [cytoplasm]. Uridine Transport in via Proton Symport Reversible, periplasmatic, no gene assigned.
- L-valine [extracellular] <=> L-valine [periplasm]. L-valine diffusion extracellular to periplasm, no gene assigned.
- ATP [cytoplasm] + H2O [cytoplasm] + L-valine [periplasm] => ADP [cytoplasm] + H+ [cytoplasm] + phosphate [cytoplasm] + L-valine [cytoplasm]. L-valine transport via ABC system, periplasmatic, no gene assigned.
- H+ [periplasm] + L-valine [periplasm] <=> H+ [cytoplasm] + L-valine [cytoplasm]. L-valine reversible transport via proton symport, periplasmatic, no gene assigned.
- Sodium [periplasm] + L-valine [periplasm] => Sodium [cytoplasm] + L-valine [cytoplasm]. L-Valine Transport in via Sodium Symport, periplasmatic, no gene assigned.
- Xanthine [extracellular] <=> Xanthine [periplasm]. Xanthine diffusion extracellular to periplasm, no gene assigned.
- H+ [periplasm] + Xanthine [periplasm] => H+ [cytoplasm] + Xanthine [cytoplasm]. xanthine transport in via proton symport, periplasmatic, no gene assigned.
- aldehydo-D-xylose [extracellular] <=> aldehydo-D-xylose [periplasm]. aldehydo-D-xylose diffusion extracellular to periplasm, no gene assigned.
- ATP [cytoplasm] + H2O [cytoplasm] + aldehydo-D-xylose [periplasm] => ADP [cytoplasm] + H+ [cytoplasm] + phosphate [cytoplasm] + aldehydo-D-xylose [cytoplasm]. D-xylose transport via ABC system, periplasmatic, no gene assigned.
- aldehydo-D-xylose [periplasm] <=> aldehydo-D-xylose [cytoplasm]. D-Xylose Reversible Transport, periplasmatic, no gene assigned.
- Zinc [extracellular] <=> Zinc [periplasm]. Zinc diffusion extracellular to periplasm, no gene assigned.
- ATP [cytoplasm] + H2O [cytoplasm] + Zinc [periplasm] => ADP [cytoplasm] + H+ [cytoplasm] + phosphate [cytoplasm] + Zinc [cytoplasm]. zinc transport via ABC system, periplasmatic (EC 3.6.3.5), no gene assigned.